Organism: Lotus japonicus
Source: MapMan bin assignment (MapMan store resource 543)

Transcription factor (3):
lotjagi5g1v0209500 lotjagi1g1v0705400 lotjagi1g1v0784100

Regulatory protein (6):
lotjagi1g1v0199500, lotjagi1g1v0601400, lotjagi2g1v0261200, lotjagi3g1v0206000, lotjagi4g1v0270900, lotjagi5g1v0060400

MapMan bin: Nutrient uptake > phosphorus assimilation > phosphate signalling
Identifier: 25.3.1
Parent bin: Nutrient uptake > phosphorus assimilation
Child terms with annotated genes: Nutrient uptake > phosphorus assimilation > phosphate signalling > transcription factor (PHR1) (3); Nutrient uptake > phosphorus assimilation > phosphate signalling > regulatory protein (SPX) (6)
